Organism: Chara braunii
Source: MapMan bin assignment (PLAZA 5.0)

Genes assigned to this bin (13):
CBR_g1006, CBR_g17113, CBR_g19628, CBR_g38099, CBR_g49387, CBR_g49389, CBR_g49394, CBR_g49395, CBR_g49396, CBR_g50962, CBR_g50963, CBR_g50964, CBR_g52619

MapMan bin: Coenzyme metabolism > S-adenosyl methionine (SAM) cycle > S-adenosyl methionine synthetase
Identifier: 7.3.1
Parent bin: Coenzyme metabolism > S-adenosyl methionine (SAM) cycle
